3,4-dihydroxybenzoate biosynthesis in Pseudooceanicola atlanticus

Class: Aromatic compound metabolism. Proteins placed by automatic annotation (unreviewed entries).

Sub-pathway: 3,4-dihydroxybenzoate from 3-dehydroquinate
Step 2 of 2: 3-dehydroshikimate dehydratase (EC 4.2.1.118). Genes: ATO9_22600 (A0A0A0E6I8)
  3-dehydroshikimate = 3,4-dihydroxybenzoate + H2O [RHEA:24848]
